EMBL GEMs Bacillus dielmoensis: genome-scale metabolic model of Bacillus dielmoensis
Built automatically with CarveMe from the RefSeq genome (Machado et al. 2018, PMID 30192979).

The model has 1563 reactions, 1106 metabolites and 900 genes. Metabolites by compartment: cytosol 760, extracellular space 188, periplasm 158.
The model file names no subsystems; reactions are grouped by the subsystem or pathway that their identifiers have in BiGG, VMH, KEGG or MetaCyc, so a group may be only a fragment of its pathway.

Subsystems (reactions, genes):
- Exchange and demand reactions: 189, 0
- Transport: 114, 121
- Cell Envelope Biosynthesis: 103, 44
- Alternate Carbon Metabolism: 99, 94
- Nucleotide Salvage Pathway: 93, 53
- Transport, Inner Membrane: 92, 61
- Glycerophospholipid metabolism: 88, 13
- Cofactor and Prosthetic Group Biosynthesis: 88, 84
- Transport, Outer Membrane Porin: 47, 2
- Membrane Lipid Metabolism: 47, 25
- Transport, extracellular: 38, 34
- Arginine and proline metabolism: 25, 33
- Amino acids and related molecules: 23, 22
- Murein Recycling: 22, 10
- Methionine Metabolism: 22, 13
- Glycolysis / Gluconeogenesis: 21, 30
- Inorganic Ion Transport and Metabolism: 21, 9
- Oxidative Phosphorylation: 21, 20
- Valine, leucine, and isoleucine metabolism: 19, 17
- Tyrosine, Tryptophan, and Phenylalanine Metabolism: 19, 24
- Purine and Pyrimidine Biosynthesis: 18, 20
- Reactions with no subsystem: 18, 18
- Carbohydrates and related molecules: 15, 15
- Nucleotides and nucleic acids: 13, 8
- Cysteine Metabolism: 12, 16
- Threonine and Lysine Metabolism: 12, 19
- Pentose phosphate pathway: 11, 15
- Murein Biosynthesis: 11, 6
- Nitrogen metabolism: 10, 6
- Pyruvate metabolism: 9, 9
- Folate Metabolism: 9, 11
- Citric Acid Cycle: 8, 12
- Phosphate and sulfur: 8, 3
- Histidine metabolism: 7, 6
- Transport, Outer Membrane: 7, 1
- Glycine and Serine Metabolism: 7, 8
- Valine, leucine and isoleucine degradation: 7, 9
- 4 hydroxyphenylacetate catabolism: 6, 3
- Lipids: 6, 7
- Amino Acid Metabolism: 6, 6
- Alanine and Aspartate Metabolism: 6, 7
- Anaplerotic Reactions: 6, 6
- Aromatic Compounds Degradation, B Ketoadipate pathway: 5, 2
- Butanoate metabolism: 5, 5
- Coenzymes and prosthetic groups: 5, 2
- Starch and sucrose metabolism: 5, 3
- Membrane bioenergetics: 5, 14
- Nucleotide Metabolism: 4, 4
- Purine metabolism: 4, 4
- Methylglyoxal Metabolism: 4, 7
- Pyrimidine metabolism: 4, 3
- Fructose and mannose metabolism: 4, 5
- Galactose metabolism: 4, 3
- Glutamate metabolism: 4, 5
- Lipopolysaccharide Biosynthesis / Recycling: 4, 0
- Fatty Acid Degradation: 3, 9
- Riboflavin metabolism: 3, 3
- Lysine biosynthesis: 3, 2
- Sulfur metabolism: 3, 2
- Starch metabolism: 3, 2
- Glycine, serine and threonine metabolism: 3, 5
- Folate biosynthesis: 3, 2
- Fatty acid activation: 3, 5
- Energy Metabolism: 3, 3
- Glyoxylate and dicarboxylate metabolism: 3, 8
- Glyoxylate Metabolism: 3, 2
- NAD Metabolism: 3, 4
- TCA cycle: 3, 5
- Pentose and glucuronate interconversions: 3, 3
- Tyrosine metabolism: 2, 1
- Vitamins and Cofactor Biosynthesis: 2, 2
- Propanoate metabolism: 2, 4
- Glycerolipid metabolism: 2, 6
- Redox Metabolism: 2, 3
- ATP-driven transport: 2, 8
- Alternate Carbon and Nitrogen source, Amines and Polyamines Metabolism: 2, 3
- Other Amino Acid Metabolism: 2, 3
- Glycine, serine, alanine, and threonine metabolism: 2, 2
- Central Metabolism: 2, 3
- Biomass and maintenance functions: 2, 4
- Gluconeogenesis: 2, 1
- Ubiquinone and other terpenoid-quinone biosynthesis: 1, 1
- Benzoate degradation: 1, 1
- Urea cycle and metabolism of amino groups: 1, 1
- Carbohydrate Metabolism: 1, 0
- Vitamins & Cofactor Biosynthesis: 1, 2
- Alternate Carbon, Butanediol Metabolism: 1, 3
- Purine metabolism (De novo): 1, 2
- Stickland Reaction: 1, 1
- Phenylalanine, tyrosine and tryptophan biosynthesis: 1, 2
- Pyrimidine catabolism: 1, 1
- Methane metabolism: 1, 2
- Wood Ljungadhl Pathway: 1, 1
- Respiratory chain: 1, 0
- Glycolysis: 1, 0
- One carbon pool by folate: 1, 1
- Glycogen Metabolism: 1, 1
- Glutathione metabolism: 1, 1
- Nitrite metabolism: 1, 1
- Terpenoid backbone biosynthesis: 1, 1
- Channel-type facilitator: 1, 6
- Photosynthesis: 1, 1
- Inositol phosphate metabolism: 1, 1
- 1 2 Propanediol Catabolism: 1, 1
- Inositol Metabolism: 1, 1
- Nicotinate and nicotinamide metabolism: 1, 1
- Nitrate Reduction Pathway: 1, 0
- Putative Transporters: 1, 1
- Vitamin B6 metabolism: 1, 1
- Raffinose Metabolism: 1, 1
- Nucleotides: 1, 1
- PEP-dependent transporter: 1, 0
- Secondary transporters: 1, 1
- SUCC transport: 1, 1
- Lipopolysaccharide biosynthesis: 1, 1
- Cofactor and Prosthetic Group Metabolism: 1, 2
- Tryptophan metabolism: 1, 3
- Aminosugar metabolism: 1, 1

Biomass reaction Biomass reaction: 0.000215957 10-Formyltetrahydrofolate + 0.497466 L-Alanine + 0.000215957 S-Adenosyl-L-methionine + 0.286451 L-Arginine + 0.233442 L-Asparagine + 0.233442 L-Aspartate + 52.4155 ATP + 0.00504062 Calcium + 0.00504062 Chloride + 0.000557809 Coenzyme A + 9.68419e-05 Co2+ + 0.129292 CTP + 0.000686609 Cu2+ + 0.0886878 L-Cysteine + 0.0253397 DATP + 0.0261638 DCTP + 0.0261638 DGTP + 0.0253397 DTTP + 0.000215957 Flavin adenine dinucleotide oxidized + 0.00650293 Fe2+ + 0.00756142 Fe3+ + 0.254849 L-Glutamine + 0.254849 L-Glutamate + 0.59329 Glycine + 0.208303 GTP + 47.0666 H2O + 0.0917461 L-Histidine + 0.281354 L-Isoleucine + 0.189029 Potassium + 0.436303 L-Leucine + 0.332324 L-Lysine + 0.148832 L-Methionine + 0.00840103 Magnesium + 0.000215957 5,10-Methylenetetrahydrofolate + 0.000669178 Mn2+ + 9.68419e-05 Menaquinol 8 + 0.00177318 Nicotinamide adenine dinucleotide + 0.000432883 Nicotinamide adenine dinucleotide phosphate + 0.179414 L-Phenylalanine + 0.214074 L-Proline + 0.000215957 Pyridoxal 5'-phosphate + 0.000215957 Riboflavin + 0.208977 L-Serine + 0.004201 Sulfate + 0.000215957 5,6,7,8-Tetrahydrofolate + 0.000215957 Thiamine diphosphate + 0.245675 L-Threonine + 0.0550478 L-Tryptophan + 0.133541 L-Tyrosine + 0.0968419 Undecaprenyl-diphospho-N-acetylmuramoyl-(N-acetylglucosamine)-L-ala-D-glu-meso-2,6-diaminopimeloyl-D-ala-D-ala + 0.139553 UTP + 0.409798 L-Valine + 0.000330231 Zinc => 52.2462 ADP + 52.2462 H+ + 52.242 Phosphate + 0.749462 Diphosphate